AGORA2 Acidovorax caeni R 24608: Pyrimidine synthesis
Organism: Acidovorax caeni R 24608
9 reactions and 19 genes.

1. Carbamoyl-Phosphate Synthase (Glutamine-Hydrolysing), EC 6.3.5.5
   2 ATP + L-glutamine + Water + Bicarbonate → 2 ADP + Carbamoyl phosphate + L-glutamate + 2 proton + hydrogenphosphate  (cytosol)
   Genes: BN2503_RS03885 and BN2503_RS03880

2. aspartate carbamoyltransferase, EC 2.1.3.2
   L-aspartate + Carbamoyl phosphate → N-Carbamoyl-L-aspartate + proton + hydrogenphosphate  (cytosol)
   Genes: BN2503_RS04795

3. Dihydroorotase, EC 3.5.2.3
   (S)-dihydroorotate + Water ⇌ N-Carbamoyl-L-aspartate + proton  (cytosol)
   Genes: BN2503_RS04800 or BN2503_RS14220

4. CTP Synthase (Glutamine), EC 6.3.4.2
   ATP + L-glutamine + Water + UTP → ADP + CTP + L-glutamate + 2 proton + hydrogenphosphate  (cytosol)
   Genes: BN2503_RS02100

5. dihydoorotic acid dehydrogenase (quinone8), EC 1.3.5.2
   (S)-dihydroorotate + Ubiquinone-8 → Orotate + Ubiquinol-8  (cytosol)
   Genes: BN2503_RS17150

6. Orotidine-5-phosphate pyrophosphate phosphoribosyltransferase, EC 2.4.2.10
   Orotate + 5-Phospho-alpha-D-ribose 1-diphosphate → Orotidine 5-phosphate + Diphosphate  (cytosol)
   Genes: BN2503_RS07810

7. Orotidine-5-Phosphate Decarboxylase, EC 4.1.1.23
   proton + Orotidine 5-phosphate → Carbon dioxide + UMP  (cytosol)
   Genes: BN2503_RS02840

8. dihydroorotic acid (menaquinone-8), EC 1.3.5.2
   (S)-dihydroorotate + Menaquinone 8 → Menaquinol 8 + Orotate  (cytosol)
   Genes: BN2503_RS17150

9. yUMP synthetase, EC 4.2.1.70
   alpha-D-Ribose 5-phosphate + uracil ⇌ Water + Pseudouridine 5-phosphate  (cytosol)
   Genes: ((BN2503_RS09300 or BN2503_RS05250 or BN2503_RS14950) and BN2503_RS14090) or (BN2503_RS08440 and BN2503_RS17080 and BN2503_RS08430 and BN2503_RS09980 and BN2503_RS17550 and BN2503_RS12900)